Pathway: Osteoclast differentiation - Budorcas taxicolor (takin)
KEGG pathway btax04380
Organism: Budorcas taxicolor (takin) (Eukaryotes > Animals > Mammals > Artiodactyla)
Genes are placed on KEGG's reference pathway by orthology. The organism may not use every step.
Class: Organismal Systems > Development and regeneration

The osteoclasts, multinucleared cells originating from the hematopoietic monocyte-macrophage lineage, are responsible for bone resorption. Osteoclastogenesis is mainly regulated by signaling pathways activated by RANK and immune receptors, whose ligands are expressed on the surface of osteoblasts. Signaling from RANK changes gene expression patterns through transcription factors like NFATc1 and characterizes the active osteoclast.

[Interactions and regulation (reference wiring, genes placed by orthology)]
* CSF1 activates CSF1R.
* CSF1R indirectly activates GRB2 and PIK3R3 group (PIK3R3, PIK3R2, PIK3R1, PIK3CB, PIK3CD, PIK3CA).
* GRB2 indirectly activates MAPK3/MAPK1.
* PIK3R3 group indirectly activates AKT3/AKT2/AKT1.
* IFNG activates IFNGR1/IFNGR2.
* IFNGR1/IFNGR2 indirectly activates STAT1.
* STAT1 indirectly inhibits TRAF6/TRAF2.
* TRAF6/TRAF2 activates the complex of MAP3K7 + TAB1/TAB2.
* TRAF6/TRAF2 binds LCK/FYN and GAB2.
* TRAF6/TRAF2 indirectly activates RAC1 and MAP3K14.
* LCK/FYN indirectly activates PIK3R3 group.
* MAP3K14 activates CHUK by phosphorylation.
* CHUK activates RELB/NFKB2 by phosphorylation.
* RELB/NFKB2 induces expression of NFATC1 and 128052625 [IFNB] group (128052625 [IFNB], 128052626 [IFNB], 128052627 [IFNB], 128052628 [IFNB], 128052635 [IFNB], 128052636 [IFNB], 128052637 [IFNB], 128052638 [IFNB], 128052639 [IFNB], 128052640 [IFNB], 128052652 [IFNB]).
* GAB2 binds PLCG2.
* RAC1 activates NOX1 group (NOX1, NCF2, NCF1, NCF4, 128063662 [CYBA]).
* IL1A/IL1B activates IL1R1.
* IL1R1 indirectly activates TRAF6/TRAF2.
* CYLD inhibits TRAF6/TRAF2.
* CYLD binds SQSTM1.
* SQSTM1 binds TRAF6/TRAF2.
* TNF activates TNFRSF1A.
* TNFRSF1A activates TRAF6/TRAF2.
* TGFB1/TGFB2 activates TGFBR1/TGFBR2.
* TNFRSF11B inhibits TNFSF11.
* TNFSF11 activates TNFRSF11A.
* TNFRSF11A activates TRAF6/TRAF2.
* TNFRSF11A indirectly activates BTK/TEC.
* TNFRSF11A indirectly activates FCGR1A group (FCGR1A, FCGR2B, 128044372 [FCGR2A], 128044373 [FCGR3]) and TYROBP by phosphorylation.
* BTK/TEC activates PLCG2 by phosphorylation.
* BTK/TEC binds BLNK/LCP2.
* BLNK/LCP2 binds PLCG2.
* FHL2 inhibits TRAF6/TRAF2.
* MAP3K7 indirectly activates MAP2K1, MAP2K6 and MAP2K7 by phosphorylation.
* MAP3K7 activates IKBKB by phosphorylation.
* IKBKB phosphorylates NFKBIA.
* NFKBIA dissociates from NFKB1/RELA.
* NFKB1/RELA induces expression of NFATC1 and 128052625 [IFNB] group.
* MAP2K6 activates MAPK11 group (MAPK11, MAPK12, MAPK14, MAPK13) by phosphorylation.
* MAPK11 group activates FOS group (FOS, FOSL1, FOSL2, FOSB, JUN, JUND, JUNB) by phosphorylation.
* FOS group induces expression of NFATC1, 128052625 [IFNB] group, CTSK, ACP5, CALCR and ITGB3.
* MAP2K7 activates MAPK8/MAPK10/MAPK9 by phosphorylation.
* MAPK8/MAPK10/MAPK9 activates FOS group by phosphorylation.
* The complex of OSCAR + FCGR1A group binds SYK.
* SYK activates BLNK/LCP2 by phosphorylation.
* The complex of TREM2 group (TREM2, SIRPA, 128058061 [SIRPA_B1_G], 128058062 [SIRPA_B1_G]) + TYROBP binds SYK.
* Hydrogen peroxide indirectly activates MAPK11 group and MAPK8/MAPK10/MAPK9.
* PPP3CB group (PPP3CB, PPP3CA, PPP3CC, PPP3R2, PPP3R1) activates NFATC1 by dephosphorylation.
* NFATC1 induces expression of CTSK, ACP5, CALCR and ITGB3.
* 128052625 [IFNB] group activates IFNAR1/128055500 [IFNAR2].
* IFNAR1/128055500 [IFNAR2] binds JAK1/TYK2.
* JAK1/TYK2 activates STAT1/STAT2 by phosphorylation.
* STAT1/STAT2 binds IRF9.
* IRF9 indirectly inhibits FOS.
* SOCS1/SOCS3 binds JAK1/TYK2.
* CAMK4 activates CREB1/128071103 [CREB1] by phosphorylation.
* CREB1/128071103 [CREB1] induces expression of CTSK, ACP5, CALCR, ITGB3 and FOS.
* PPARG induces expression of FOS.

[Genes]
* PIK3CB (128045803): phosphatidylinositol 4,5-bisphosphate 3-kinase catalytic subunit beta isoform [K00922; EC 2.7.1.153]
* PIK3CD (128061813): phosphatidylinositol 4,5-bisphosphate 3-kinase catalytic subunit delta isoform isoform X1 [K00922; EC 2.7.1.153]
* PIK3CA (128068699): phosphatidylinositol 4,5-bisphosphate 3-kinase catalytic subunit alpha isoform [K00922; EC 2.7.1.153]
* CTSK (128044625): cathepsin K [K01371; EC 3.4.22.38]
* NFKB1 (128049417): nuclear factor NF-kappa-B p105 subunit isoform X1 [K02580]
* PIK3R3 (128044474): phosphatidylinositol 3-kinase regulatory subunit gamma [K02649]
* PIK3R2 (128050540): phosphatidylinositol 3-kinase regulatory subunit beta [K02649]
* PIK3R1 (128066235): phosphatidylinositol 3-kinase regulatory subunit alpha [K02649]
* TNF (128056772): tumor necrosis factor [K03156]
* TNFRSF1A (128047668): tumor necrosis factor receptor superfamily member 1A isoform X1 [K03158]
* TRAF2 (128055475): TNF receptor-associated factor 2 [K03173; EC 2.3.2.27]
* TRAF6 (128060227): TNF receptor-associated factor 6 [K03175; EC 2.3.2.27]
* PPP3CB (128047312): serine/threonine-protein phosphatase 2B catalytic subunit beta isoform [K04348; EC 3.1.3.16]
* PPP3CA (128049447): protein phosphatase 3 catalytic subunit alpha isoform X1 [K04348; EC 3.1.3.16]
* PPP3CC (128052144): serine/threonine-protein phosphatase 2B catalytic subunit gamma isoform isoform X1 [K04348; EC 3.1.3.16]
* GRB2 (128064562): growth factor receptor-bound protein 2 [K04364]
* MAP2K1 (128054045): dual specificity mitogen-activated protein kinase kinase 1 [K04368; EC 2.7.12.2]
* MAPK3 (128043958): mitogen-activated protein kinase 3 [K04371; EC 2.7.11.24]
* MAPK1 (128062160): mitogen-activated protein kinase 1 [K04371; EC 2.7.11.24]
* FOS (128053951): protein c-Fos [K04379]
* IL1A (128056679): interleukin-1 alpha [K04383]
* IL1R1 (128056062): interleukin-1 receptor type 1 isoform X1 [K04386]
* TGFBR2 (128048354): TGF-beta receptor type-2 [K04388; EC 2.7.11.30]
* RAC1 (128043471): ras-related C3 botulinum toxin substrate 1 [K04392]
* TAB1 (128049014): TGF-beta-activated kinase 1 and MAP3K7-binding protein 1 [K04403]
* TAB2 (128053126): TGF-beta-activated kinase 1 and MAP3K7-binding protein 2 [K04404]
* MAP3K7 (128053252): mitogen-activated protein kinase kinase kinase 7 [K04427; EC 2.7.11.25]
* MAP2K7 (128050697): dual specificity mitogen-activated protein kinase kinase 7 isoform X1 [K04431; EC 2.7.12.2]
* MAP2K6 (128065178): dual specificity mitogen-activated protein kinase kinase 6 isoform X1 [K04433; EC 2.7.12.2]
* MAPK8 (128047244): mitogen-activated protein kinase 8 isoform X1 [K04440; EC 2.7.11.24]
* MAPK10 (128049619): mitogen-activated protein kinase 10 [K04440; EC 2.7.11.24]
* MAPK9 (128051495): mitogen-activated protein kinase 9 isoform X1 [K04440; EC 2.7.11.24]
* MAPK11 (128047426): mitogen-activated protein kinase 11 [K04441; EC 2.7.11.24]
* MAPK12 (128048391): mitogen-activated protein kinase 12 [K04441; EC 2.7.11.24]
* MAPK14 (128055294): mitogen-activated protein kinase 14 [K04441; EC 2.7.11.24]
* MAPK13 (128055801): mitogen-activated protein kinase 13 [K04441; EC 2.7.11.24]
* NFATC1 (128067290): nuclear factor of activated T-cells, cytoplasmic 1 isoform X1 [K04446]
* JUN (128044447): transcription factor Jun [K04448]
* JUND (128051098): transcription factor JunD [K04449]
* AKT3 (128061491): RAC-gamma serine/threonine-protein kinase [K04456; EC 2.7.11.1]
* AKT2 (128063870): RAC-beta serine/threonine-protein kinase [K04456; EC 2.7.11.1]
* AKT1 (128067048): RAC-alpha serine/threonine-protein kinase [K04456; EC 2.7.11.1]
* MAP3K14 (128065013): mitogen-activated protein kinase kinase kinase 14 [K04466; EC 2.7.11.25]
* CHUK (128067677): inhibitor of nuclear factor kappa-B kinase subunit alpha isoform X1 [K04467; EC 2.7.11.10]
* NFKB2 (128067674): nuclear factor NF-kappa-B p100 subunit isoform X1 [K04469]
* FOSL1 (128068636): fos-related antigen 1 [K04502]
* IL1B (128056569): interleukin-1 beta [K04519]
* CALCR (128046460): calcitonin receptor [K04576]
* TGFBR1 (128051987): TGF-beta receptor type-1 [K04674; EC 2.7.11.30]
* IFNG (128048506): interferon gamma [K04687]
* IRF9 (128054182): interferon regulatory factor 9 isoform X1 [K04693]
* SOCS1 (128043765): suppressor of cytokine signaling 1 [K04694]
* SOCS3 (128064715): suppressor of cytokine signaling 3 [K04696]
* NFKBIA (128066643): NF-kappa-B inhibitor alpha [K04734]
* RELA (128068546): transcription factor p65 [K04735]
* ITPR1 (128046429): inositol 1,4,5-trisphosphate receptor type 1 [K04958]
* ITPR2 (128048527): inositol 1,4,5-trisphosphate receptor type 2 [K04959]
* ITPR3 (128056281): inositol 1,4,5-trisphosphate receptor type 3 [K04960]
* CSF1R (128050693): macrophage colony-stimulating factor 1 receptor isoform X1 [K05090; EC 2.7.10.1]
* IFNAR1 (128044048): interferon alpha/beta receptor 1 [K05130]
* 128055500: interferon receptor 2 [K05131]
* IFNGR1 (128053263): interferon gamma receptor 1 isoform X1 [K05132]
* IFNGR2 (128047334): interferon gamma receptor 2 [K05133]
* TNFRSF11A (128067381): tumor necrosis factor receptor superfamily member 11A [K05147]
* TNFRSF11B (128059488): tumor necrosis factor receptor superfamily member 11B isoform X1 [K05148]
* 128052625: interferon beta [K05415]
* 128052626: interferon beta [K05415]
* 128052627: interferon beta [K05415]
* 128052628: interferon beta [K05415]
* 128052635: interferon beta [K05415]
* 128052636: interferon beta [K05415]
* 128052637: interferon beta [K05415]
* 128052638: interferon beta [K05415]
* 128052639: interferon beta [K05415]
* 128052640: interferon beta [K05415]
* 128052652: interferon beta [K05415]
* CSF1 (128044745): macrophage colony-stimulating factor 1 [K05453]
* TNFSF11 (128057835): tumor necrosis factor ligand superfamily member 11 [K05473]
* FYN (128053552): tyrosine-protein kinase Fyn isoform X1 [K05703; EC 2.7.10.2]
* ATP2A1 (128043941): sarcoplasmic/endoplasmic reticulum calcium ATPase 1 [K05853; EC 7.2.2.10]
* ATP2A2 (128062068): sarcoplasmic/endoplasmic reticulum calcium ATPase 2 isoform X1 [K05853; EC 7.2.2.10]
* ATP2A3 (128065652): sarcoplasmic/endoplasmic reticulum calcium ATPase 3 [K05853; EC 7.2.2.10]
* SYK (128052376): tyrosine-protein kinase SYK [K05855; EC 2.7.10.2]
* LCK (128062412): tyrosine-protein kinase Lck [K05856; EC 2.7.10.2]
* PLCG2 (128063111): 1-phosphatidylinositol 4,5-bisphosphate phosphodiesterase gamma-2 [K05859; EC 3.1.4.11]
* CAMK4 (128051498): calcium/calmodulin-dependent protein kinase type IV [K05869; EC 2.7.11.17]
* CREB1 (128061475): cyclic AMP-responsive element-binding protein 1 isoform X1 [K05870]
* 128071103: cyclic AMP-responsive element-binding protein 1 [K05870]
* PPP3R2 (128052606): calcineurin subunit B type 2 [K06268]
* PPP3R1 (128055318): calcineurin subunit B type 1 [K06268]
* 128044373: low affinity immunoglobulin gamma Fc region receptor III-A-like [K06463]
* 128044372: low affinity immunoglobulin gamma Fc region receptor II-like [K06472]
* ITGB3 (128064875): integrin beta-3 [K06493]
* FCGR1A (128045223): high affinity immunoglobulin gamma Fc receptor I [K06498]
* 128058061: LOW QUALITY PROTEIN: signal-regulatory protein beta-1-like [K06551]
* 128058062: tyrosine-protein phosphatase non-receptor type substrate 1-like [K06551]
* SIRPA (128058392): tyrosine-protein phosphatase non-receptor type substrate 1 isoform X1 [K06551]
* IKBKB (128068238): inhibitor of nuclear factor kappa-B kinase subunit beta isoform X1 [K07209; EC 2.7.11.10]
* IKBKG (128069947): NF-kappa-B essential modulator isoform X1 [K07210]
* LCP2 (128066168): lymphocyte cytosolic protein 2 [K07361]
* TEC (128049608): tyrosine-protein kinase Tec [K07364; EC 2.7.10.2]
* BTK (128069852): tyrosine-protein kinase BTK [K07370; EC 2.7.10.2]
* BLNK (128067937): B-cell linker protein [K07371]
* TYROBP (128063695): TYRO protein tyrosine kinase-binding protein [K07992]
* NOX1 (128070185): NADPH oxidase 1 [K08008]
* 128063662: cytochrome b-245 light chain [K08009]
* NCF2 (128061783): neutrophil cytosol factor 2 [K08010]
* NCF1 (128062323): neutrophil cytosol factor 1 [K08011]
* NCF4 (128048638): neutrophil cytosol factor 4 [K08012]
* GAB2 (128068791): GRB2-associated-binding protein 2 [K08091]
* PPARG (128048702): peroxisome proliferator-activated receptor gamma isoform X1 [K08530]
* CYLD (128062951): ubiquitin carboxyl-terminal hydrolase CYLD isoform X1 [K08601; EC 3.4.19.12]
* JUNB (128050788): transcription factor JunB [K09028]
* FOSB (128063512): protein FosB [K09029]
* FOSL2 (128055855): fos-like antigen 2 [K09030]
* RELB (128063412): LOW QUALITY PROTEIN: transcription factor RelB [K09253]
* SPI1 (128060403): transcription factor PU.1 isoform X1 [K09438]
* MITF (128045635): microphthalmia-associated transcription factor [K09455]
* JAK1 (128044816): tyrosine-protein kinase JAK1 [K11217; EC 2.7.10.2]
* TYK2 (128050301): non-receptor tyrosine-protein kinase TYK2 isoform X1 [K11219; EC 2.7.10.2]
* STAT1 (128071221): signal transducer and activator of transcription 1-alpha/beta [K11220]
* STAT2 (128047300): signal transducer and activator of transcription 2 isoform X1 [K11221]
* FCGR2B (128044371): low affinity immunoglobulin gamma Fc region receptor II-b [K12560]
* TGFB1 (128063320): transforming growth factor beta-1 proprotein [K13375]
* TGFB2 (128061503): transforming growth factor beta-2 proprotein [K13376]
* OSCAR (128063720): osteoclast-associated immunoglobulin-like receptor [K14377]
* TREM2 (128056734): triggering receptor expressed on myeloid cells 2 [K14378]
* ACP5 (128051448): tartrate-resistant acid phosphatase type 5 [K14379; EC 3.1.3.2]
* FHL2 (128055812): four and a half LIM domains protein 2 [K14380]
* SQSTM1 (128051656): sequestosome-1 isoform X1 [K14381]
* NFATC2 (128058335): nuclear factor of activated T-cells, cytoplasmic 2 isoform X1 [K17332]
* TMEM64 (128059390): transmembrane protein 64 [K26770]
